Organism: Homo sapiens

Components:
BRD2 (Bromodomain-containing protein 2, UniProt P25440)
NSD3 (Histone-lysine N-methyltransferase NSD3, UniProt Q9BZ95)

hu.MAP: huMAP3_05111.1
Evidence: machine learning method evidence used in automatic assertion (ECO:0008004)

Complex: Predicted complex BRD2-NSD3
Complex Portal accession: CPX-15962